Organism: Mucisphaera calidilacus Pan265, genome GCF_007748075.1 (Planctomycetota); 20 of 21 orthologous groups of one pathway present.

- RpsA, Ribosomal protein S1 (COG0539): Pan265_RS03305 (WP_145444972.1, 603 aa), Pan265_RS09755 (WP_145446276.1, 561 aa)
- RpsB, Ribosomal protein S2 (COG0052): Pan265_RS00370 (WP_145444280.1, 287 aa)
- RpsC, Ribosomal protein S3 (COG0092): Pan265_RS08085 (WP_145445971.1, 234 aa)
- RpsD, Ribosomal protein S4 or related protein (COG0522): Pan265_RS07235 (WP_145445740.1, 207 aa)
- RpsF, Ribosomal protein S6 (COG0360): Pan265_RS10005 (WP_236254333.1, 177 aa)
- RpsG, Ribosomal protein S7 (COG0049): Pan265_RS07920 (WP_145445941.1, 157 aa)
- RpsH, Ribosomal protein S8 (COG0096): Pan265_RS08045 (WP_145445965.1, 132 aa)
- RpsI, Ribosomal protein S9 (COG0103): Pan265_RS05275 (WP_145447225.1, 124 aa)
- RpsJ, Ribosomal protein S10 (COG0051): Pan265_RS08120 (WP_145445978.1, 102 aa)
- RpsK, Ribosomal protein S11 (COG0100): Pan265_RS07995 (WP_145445955.1, 124 aa)
- RpsL, Ribosomal protein S12 (COG0048): Pan265_RS07925 (WP_145445942.1, 124 aa)
- RpsM, Ribosomal protein S13 (COG0099): Pan265_RS08000 (WP_145445956.1, 127 aa)
- RpsN, Ribosomal protein S14 (COG0199): Pan265_RS08050 (WP_145445966.1, 89 aa)
- RpsO, Ribosomal protein S15P/S13E (COG0184): Pan265_RS04975 (WP_145445285.1, 89 aa)
- RpsP, Ribosomal protein S16 (COG0228): Pan265_RS11380 (WP_145446577.1, 95 aa)
- RpsQ, Ribosomal protein S17 (COG0186): Pan265_RS08070 (WP_145445969.1, 93 aa)
- RpsR, Ribosomal protein S18 (COG0238): Pan265_RS07615 (WP_145445850.1, 80 aa)
- RpsS, Ribosomal protein S19 (COG0185): Pan265_RS08095 (WP_145445973.1, 96 aa)
- RpsT, Ribosomal protein S20 (COG0268): Pan265_RS05225 (WP_145445338.1, 90 aa)
- RpsU, Ribosomal protein S21 (COG0828): Pan265_RS00565 (WP_145444331.1, 69 aa)
Not found in this genome: RpsE (COG0098)

Pathway or system: Ribosome 30S subunit.
